Pathway: Selenocompound metabolism - Xenorhabdus poinarii
KEGG pathway xpo00450
Organism: Xenorhabdus poinarii (Prokaryotes > Bacteria > Enterobacteria > Xenorhabdus)
Derived from the reference map by orthology, which does not show that the pathway is active here.
Class: Metabolism > Metabolism of other amino acids

## Reactions
* L-Seryl-tRNA(Sec) + Selenophosphoric acid => L-Selenocysteinyl-tRNA(Sec). L-Seryl-tRNA(Sec) + Selenophosphoric acid <=> L-Selenocysteinyl-tRNA(Sec) + Orthophosphate (R08219, EC 2.9.1.1). Catalysed by L-seryl-tRNA(Ser) seleniumtransferase: selA (XPG1_3681).
* Selenate => Adenylyl selenate. ATP + Selenate <=> Diphosphate + Adenylyl selenate (R04929, EC 2.7.7.4). Catalysed by sulfate adenylyltransferase subunit 1: cysN (XPG1_2778); sulfate adenylyltransferase subunit 2: cysD (XPG1_2779).
* Se-Methyl-L-selenocysteine => Methaneselenol. Se-Methyl-L-selenocysteine + H2O <=> Pyruvate + Ammonia + Methaneselenol (R09366, EC 4.4.1.1). Catalysed by cystathionine gamma-lyase: metC (XPG1_0660), metC (XPG1_3366).
* L-Selenocysteine => L-Selenocystathionine. O-Phosphorylhomoserine + L-Selenocysteine <=> L-Selenocystathionine + Orthophosphate (R04944, EC 2.5.1.48). Catalysed by cystathionine gamma-synthase: metB (XPG1_3576).
* L-Selenocystathionine => Selenohomocysteine. L-Selenocystathionine + H2O <=> Selenohomocysteine + Ammonia + Pyruvate (R04941, EC 4.4.1.13). Catalysed by cysteine-S-conjugate beta-lyase: metC (XPG1_2982); cysteine-S-conjugate beta-lyase: XPG1_0441.
* Selenohomocysteine => L-Selenomethionine. Selenohomocysteine + 5-Methyltetrahydropteroyltri-L-glutamate <=> L-Selenomethionine + Tetrahydropteroyltri-L-glutamate (R09365, EC 2.1.1.14). Catalysed by 5-methyltetrahydropteroyltriglutamate--homocysteine methyltransferase: metE (XPG1_3097).
* L-Selenomethionine => Methaneselenol. L-Selenomethionine + H2O <=> Methaneselenol + Ammonia + 2-Oxobutanoate (R04770, EC 4.4.1.1). Catalysed by cystathionine gamma-lyase: metC.
* L-Selenomethionine => Selenomethionyl-tRNA(Met). ATP + L-Selenomethionine + tRNA(Met) <=> AMP + Diphosphate + Selenomethionyl-tRNA(Met) (R04773, EC 6.1.1.10). Catalysed by methionyl-tRNA synthetase: metG (XPG1_2265).
* L-Selenocysteine => L-Selenocystathionine. O-Succinyl-L-homoserine + L-Selenocysteine <=> L-Selenocystathionine + Succinate (R04946, EC 2.5.1.48). Catalysed by cystathionine gamma-synthase: metB.
* Selenite => Hydrogen selenide. Hydrogen selenide + 3 NADP+ + 3 H2O <=> Selenite + 3 NADPH + 5 H+ (R03596, EC 1.8.1.9). Catalysed by thioredoxin reductase (NADPH): trxB (XPG1_2221).
* Methylselenic acid => Methaneselenol. 2 NADPH + 2 H+ + Methylselenic acid <=> 2 NADP+ + 2 H2O + Methaneselenol (R09372, EC 1.8.1.9). Catalysed by thioredoxin reductase (NADPH): trxB.

## Compounds on the reference map, across all species
Protein; L-Alanine; Hydrogen selenide; Dimethyl selenide; Selenophosphoric acid; L-Selenomethionine; Selenomethionyl-tRNA(Met); Selenite; Adenylyl selenate; L-Selenocysteine; Se-Methyl-L-selenocysteine; Se-Methylselenomethionine; gamma-Glutamyl-Se-methylselenocysteine; Selenate; Selenohomocysteine; L-Selenocystathionine; Methaneselenol; L-Seryl-tRNA(Sec); L-Selenocysteinyl-tRNA(Sec); O-Phosphoseryl-tRNA(Sec); Selenodiglutathione; Glutathioselenol; Trimethylselenonium; 1-Methylseleno-N-acetyl-D-galactosamine; Methylselenic acid; Methylselenopyruvate; Methylselenocysteine Se-oxide
